Pathway: Carbon fixation in photosynthetic organisms - Planctopirus limnophila
KEGG pathway plm00710
Organism: Planctopirus limnophila (Prokaryotes > Bacteria > Planctomycetota > Planctopirus)
The steps and any description are KEGG's general ones. This genome's genes are matched to them by orthology.
Class: Metabolism > Energy metabolism

CAM (Crassulacean acid metabolism), dark (module M00168, complete in this genome):
Step 1: Phosphoenolpyruvate + CO2 => Oxaloacetate. Orthophosphate + Oxaloacetate <=> H2O + Phosphoenolpyruvate + CO2 (R00345, EC 4.1.1.31). Catalysed by phosphoenolpyruvate carboxylase: Plim_2699.
Step 2: Oxaloacetate => (S)-Malate. (S)-Malate + NAD+ <=> Oxaloacetate + NADH + H+ (R00342, EC 1.1.1.37). Catalysed by malate dehydrogenase: Plim_1133.

Reductive pentose phosphate cycle (Calvin cycle) (module M00165, partly present):
Step 1: CO2 + D-Ribulose 1,5-bisphosphate => 3-Phospho-D-glycerate. Reaction R00024. No gene is listed for this step.
Step 2: 3-Phospho-D-glycerate => 3-Phospho-D-glyceroyl phosphate. ATP + 3-Phospho-D-glycerate <=> ADP + 3-Phospho-D-glyceroyl phosphate (R01512, EC 2.7.2.3). Catalysed by phosphoglycerate kinase: Plim_1252.
Step 3: 3-Phospho-D-glyceroyl phosphate => D-Glyceraldehyde 3-phosphate. D-Glyceraldehyde 3-phosphate + Orthophosphate + NAD+ <=> 3-Phospho-D-glyceroyl phosphate + NADH + H+ (R01061, EC 1.2.1.12). Catalysed by glyceraldehyde 3-phosphate dehydrogenase (phosphorylating): Plim_0647.
Step 4: D-Glyceraldehyde 3-phosphate <=> Glycerone phosphate (R01015, EC 5.3.1.1). Catalysed by triosephosphate isomerase (TIM): Plim_2049.
Step 5: D-Glyceraldehyde 3-phosphate + Glycerone phosphate => D-Fructose 1,6-bisphosphate. D-Fructose 1,6-bisphosphate <=> Glycerone phosphate + D-Glyceraldehyde 3-phosphate (R01068, EC 4.1.2.13). Catalysed by fructose-bisphosphate aldolase, class II: Plim_2153.
Step 6: D-Fructose 1,6-bisphosphate => D-Fructose 6-phosphate. Reaction R00762. No gene is listed for this step.
Step 7: D-Fructose 6-phosphate + D-Glyceraldehyde 3-phosphate <=> D-Erythrose 4-phosphate + D-Xylulose 5-phosphate (R01067, EC 2.2.1.1). Catalysed by transketolase: Plim_0338, Plim_0339.
Step 8: D-Erythrose 4-phosphate + Glycerone phosphate => Sedoheptulose 1,7-bisphosphate. Sedoheptulose 1,7-bisphosphate <=> Glycerone phosphate + D-Erythrose 4-phosphate (R01829, EC 4.1.2.13). Catalysed by fructose-bisphosphate aldolase, class II: Plim_2153.
Step 9: From the product of step 7: D-Erythrose 4-phosphate + D-Fructose 6-phosphate => Sedoheptulose 7-phosphate + D-Glyceraldehyde 3-phosphate. Sedoheptulose 7-phosphate + D-Glyceraldehyde 3-phosphate <=> D-Erythrose 4-phosphate + D-Fructose 6-phosphate (R08575, EC 2.2.1.2). Catalysed by transaldolase: Plim_3832.
Step 10: From the product of step 8: Sedoheptulose 1,7-bisphosphate => Sedoheptulose 7-phosphate. Reaction R01845. No gene is listed for this step.
Step 11: Sedoheptulose 7-phosphate + D-Glyceraldehyde 3-phosphate <=> D-Ribose 5-phosphate + D-Xylulose 5-phosphate (R01641, EC 2.2.1.1). Catalysed by transketolase: Plim_0338, Plim_0339.
Step 12: D-Ribose 5-phosphate <=> D-Ribulose 5-phosphate (R01056, EC 5.3.1.6). Catalysed by ribose 5-phosphate isomerase B: Plim_2593, Plim_2692.
Step 13: From the product of step 11: D-Xylulose 5-phosphate => D-Ribulose 5-phosphate. D-Ribulose 5-phosphate <=> D-Xylulose 5-phosphate (R01529, EC 5.1.3.1). Catalysed by ribulose-phosphate 3-epimerase: Plim_0648.
Step 14: D-Ribulose 5-phosphate => D-Ribulose 1,5-bisphosphate. Reaction R01523. No gene is listed for this step.

Further reactions:
  Pyruvate => Phosphoenolpyruvate. ATP + Pyruvate + Orthophosphate <=> AMP + Phosphoenolpyruvate + Diphosphate (R00206, EC 2.7.9.1). Catalysed by pyruvate, orthophosphate dikinase: Plim_2420.
  Oxaloacetate => Phosphoenolpyruvate. ATP + Oxaloacetate <=> ADP + Phosphoenolpyruvate + CO2 (R00341, EC 4.1.1.49). Catalysed by phosphoenolpyruvate carboxykinase (ATP): Plim_2259.

Modules complete in this genome:
  CAM (Crassulacean acid metabolism), dark (M00168)
